Protein sumoylation in Verticillium nonalfalfae

Class: Protein modification. Proteins placed by automatic annotation (unreviewed entries).

Other members. Genes: UBA2 (D7B24_002833, A0A3M9XYI3), SIZ1 (D7B24_008610, A0A3M9Y6L2), D7B24_003466 (A0A3M9YKC9)
